Organism: Brucella anthropi ATCC 49188. Proteins placed by automatic annotation (unreviewed entries).

Sub-pathway: IMP from hypoxanthine
Step 1 of 1: hypoxanthine phosphoribosyltransferase (EC 2.4.2.8). Genes: Oant_0995 (A6WXL2)
  GMP + diphosphate = guanine + 5-phospho-alpha-D-ribose 1-diphosphate [RHEA:25424]
  IMP + diphosphate = hypoxanthine + 5-phospho-alpha-D-ribose 1-diphosphate [RHEA:17973]

Pathway: IMP biosynthesis via salvage pathway (purine metabolism) in Brucella anthropi ATCC 49188.
